A KEGG organism pathway
Organism: Candidatus Azoamicus ciliaticola (Prokaryotes > Bacteria > other Gammaproteobacteria > Azoamicus)
Derived from the reference map by orthology, which does not show that the pathway is active here.
Only part of this genome's gene assignments is listed here.

Reactions
* 1,4-Dihydroxy-2-naphthoate + all-trans-Polyprenyl diphosphate => Demethylmenaquinol. all-trans-Polyprenyl diphosphate + 1,4-Dihydroxy-2-naphthoate <=> Demethylmenaquinol + Diphosphate + CO2 (R10757, EC 2.5.1.74). Catalysed by 1,4-dihydroxy-2-naphthoate polyprenyltransferase: menA (ESZ_00006).
* 2-Polyprenyl-6-hydroxyphenol => 2-Polyprenyl-6-methoxyphenol. 2-Polyprenyl-6-hydroxyphenol + S-Adenosyl-L-methionine <=> 2-Polyprenyl-6-methoxyphenol + S-Adenosyl-L-homocysteine (R08769, EC 2.1.1.222). Catalysed by 2-polyprenyl-6-hydroxyphenyl methylase / 3-demethylubiquinone-9 3-methyltransferase: ubiG (ESZ_00292).
* 3-Demethylubiquinol => Ubiquinol. S-Adenosyl-L-methionine + 3-Demethylubiquinol <=> S-Adenosyl-L-homocysteine + Ubiquinol (R12657, EC 2.1.1.64). Catalysed by 2-polyprenyl-6-hydroxyphenyl methylase / 3-demethylubiquinone-9 3-methyltransferase: ubiG.

The pathway described above: Ubiquinone and other terpenoid-quinone biosynthesis - Candidatus Azoamicus ciliaticola
KEGG pathway acil00130
Class: Metabolism > Metabolism of cofactors and vitamins
